Proline biosynthesis in Intestinibacillus NTUH-41-i26

Genome GCF_032769475.1 (Clostridia); 3 of 4 orthologous groups present.

- ProB, Glutamate 5-kinase (COG0263; EC 2.7.2.11): RX717_RS04605 (WP_054326834.1, 269 aa), RX717_RS08280 (WP_107630443.1, 264 aa)
- ProA, Gamma-glutamyl phosphate reductase (COG0014; EC 1.2.1.41): RX717_RS04595 (WP_054326832.1, 415 aa)
- ProC, Pyrroline-5-carboxylate reductase (COG0345; EC 1.5.1.2): RX717_RS00410 (WP_107631299.1, 269 aa)
Not found in this genome: OCDMu (COG2423)
